One subsystem of EMBL GEMs Flavobacterium branchiophilum FL 15, a genome-scale metabolic model of Flavobacterium branchiophilum FL 15: 6 reactions and 9 genes.
The model file names no subsystems; reactions are grouped by the subsystem or pathway that their identifiers have in BiGG, VMH, KEGG or MetaCyc, so a group may be only a fragment of its pathway.

1. Alanine racemase, EC 5.1.1.1
   L-Alanine <=> D-Alanine  (cytosol)
   Genes: WP_014082673.1

2. L-alanine transaminase, EC 2.6.1.2
   2-Oxoglutarate + L-Alanine <=> L-Glutamate + Pyruvate  (cytosol)
   Genes: WP_014083844.1 or WP_014084405.1

3. Aspartate transaminase, EC 2.6.1.1
   2-Oxoglutarate + L-Aspartate <=> L-Glutamate + Oxaloacetate  (cytosol)
   Genes: WP_014083232.1 or WP_014084405.1 or WP_014085091.1

4. L-asparaginase, EC 3.5.1.38
   L-Asparagine + H2O => L-Aspartate + Ammonium  (periplasm)
   Genes: WP_014083078.1

5. L-asparaginase, EC 3.5.1.38
   L-Asparagine + H2O => L-Aspartate + Ammonium  (cytosol)
   Genes: WP_014083078.1

6. Asparagine synthase (glutamine-hydrolysing), EC 6.3.5.4
   L-Aspartate + ATP + L-Glutamine + H2O => AMP + L-Asparagine + L-Glutamate + H+ + Diphosphate  (cytosol)
   Genes: WP_014083462.1 or WP_014083603.1 or WP_014083967.1

Subsystem: Alanine and Aspartate Metabolism